Tetrahydrofolate interconversion in Aerococcus urinaehominis

Class: One-carbon metabolism. Proteins placed by automatic annotation (unreviewed entries).

Member: glycine hydroxymethyltransferase (EC 2.1.2.1). Genes: glyA (AWM75_01555, A0A0X8FK38)
  (6R)-5,10-methylene-5,6,7,8-tetrahydrofolate + glycine + H2O = (6S)-5,6,7,8-tetrahydrofolate + L-serine [RHEA:15481]
Member: formate--tetrahydrofolate ligase (EC 6.3.4.3). Genes: fhs (AWM75_01245, A0A0X8FJZ4)
  (6S)-5,6,7,8-tetrahydrofolate + formate + ATP = (6R)-10-formyltetrahydrofolate + ADP + phosphate [RHEA:20221]
Member: methenyltetrahydrofolate cyclohydrolase (EC 3.5.4.9); methylenetetrahydrofolate dehydrogenase (NADP(+)) (EC 1.5.1.5). Genes: folD (AWM75_02125, A0A0X8FNR7)
  (6R)-5,10-methenyltetrahydrofolate + H2O = (6R)-10-formyltetrahydrofolate + H(+) [RHEA:23700]
  (6R)-5,10-methylene-5,6,7,8-tetrahydrofolate + NADP(+) = (6R)-5,10-methenyltetrahydrofolate + NADPH [RHEA:22812]
